Adenosylcobalamin biosynthesis in Oleidesulfovibrio alaskensis G20

Class: Cofactor biosynthesis. Proteins placed by automatic annotation (unreviewed entries).

Sub-pathway: cob(II)yrinate a,c-diamide from sirohydrochlorin (anaerobic route)
Step 6 of 10: cobalt-precorrin-5B (C(1))-methyltransferase (EC 2.1.1.195). Genes: cbiD (Dde_0804, Q314P1)
  Co-precorrin-5B + S-adenosyl-L-methionine = Co-precorrin-6A + S-adenosyl-L-homocysteine [RHEA:26285]
Step 10 of 10: cobyrinate a,c-diamide synthase (glutamine-hydrolyzing) (EC 6.3.5.11). Genes: cbiA (Dde_0529, Q315R6), cbiA (Dde_0343, Q316K2)
  cob(II)yrinate + 2 L-glutamine + 2 ATP + 2 H2O = cob(II)yrinate a,c diamide + 2 L-glutamate + 2 ADP + 2 phosphate + 2 H(+) [RHEA:26289]

Sub-pathway: adenosylcobalamin from cob(II)yrinate a,c-diamide
Step 2 of 7: corrinoid adenosyltransferase (EC 2.5.1.17). Genes: Dde_1669 (Q311D0)
  2 cob(II)alamin + reduced [electron-transfer flavoprotein] + 2 ATP = 2 adenosylcob(III)alamin + 2 triphosphate + oxidized [electron-transfer flavoprotein] + 3 H(+) [RHEA:28671]
  2 cob(II)yrinate a,c diamide + reduced [electron-transfer flavoprotein] + 2 ATP = 2 adenosylcob(III)yrinate a,c-diamide + 2 triphosphate + oxidized [electron-transfer flavoprotein] + 3 H(+) [RHEA:11528]
Step 5 of 7: adenosylcobinamide-phosphate guanylyltransferase (EC 2.7.7.62); adenosylcobinamide kinase (EC 2.7.1.156). Genes: Dde_3495 (Q30VK8)
  adenosylcob(III)inamide phosphate + GTP + H(+) = adenosylcob(III)inamide-GDP + diphosphate [RHEA:22712]
  adenosylcob(III)inamide + GTP = adenosylcob(III)inamide phosphate + GDP + H(+) [RHEA:15765]
  adenosylcob(III)inamide + ATP = adenosylcob(III)inamide phosphate + ADP + H(+) [RHEA:15769]
Step 7 of 7: adenosylcobinamide-GDP ribazoletransferase (EC 2.7.8.26). Genes: cobS (Dde_2704, Q30XU6)
  alpha-ribazole + adenosylcob(III)inamide-GDP = adenosylcob(III)alamin + GMP + H(+) [RHEA:16049]
  alpha-ribazole 5'-phosphate + adenosylcob(III)inamide-GDP = adenosylcob(III)alamin 5'-phosphate + GMP + H(+) [RHEA:23560]

Not placed at a step:
Other members. Genes: Dde_3181 (Q30WH1), Dde_3107 (Q30WP5), cobD (Dde_1529, Q311S0), cobQ (Dde_1030, Q313R5), Dde_0803 (Q314P2), Dde_0801 (Q314P4), Dde_0342 (Q316K3)
